L-lysine biosynthesis via DAP pathway in Tetrapyrgos nigripes

Class: Amino-acid biosynthesis. Proteins placed by automatic annotation (unreviewed entries).

Sub-pathway: (S)-tetrahydrodipicolinate from L-aspartate
Step 2 of 4: aspartate-semialdehyde dehydrogenase (EC 1.2.1.11). Genes: D9758_003735 (A0A8H5GLS5)
  L-aspartate 4-semialdehyde + phosphate + NADP(+) = 4-phospho-L-aspartate + NADPH + H(+) [RHEA:24284]
